Alpha-glycerophosphate cycle in Acromyrmex insinuator

Class: Phospholipid metabolism. Proteins placed by automatic annotation (unreviewed entries).

Member: glycerol-3-phosphate dehydrogenase (NAD(+)) (EC 1.1.1.8). Genes: Gpdh1_0 (G6Z75_0002210, A0A836JDP7), Gpdh1_1 (G6Z75_0002211, A0A836JEA9)
  sn-glycerol 3-phosphate + NAD(+) = dihydroxyacetone phosphate + NADH + H(+) [RHEA:11092]
